A KEGG organism pathway
Organism: Staphylococcus shinii (Prokaryotes > Bacteria > Bacilli > Staphylococcus)
Derived from the reference map by orthology, which does not show that the pathway is active here.
Only part of this genome's gene assignments is listed here.

[Interactions and regulation (reference wiring, genes placed by orthology)]
- Key: -> activation, -| inhibition, => induced expression, =| repressed expression, --- binding, -+- dissociation, ..> indirect effect, -/- lost interaction, ... state change.
- moaD --- JMB28_03850 [moeB]
- moaD -> JMB28_03875 [MOCS2B]
- JMB28_06155 [iscS]/JMB28_06605 [iscS] -> JMB28_03850 [moeB]
- JMB28_06155 [iscS]/JMB28_06605 [iscS] -> thiI
- thiI --- JMB28_01270 [thiF]
- thiS -> JMB28_01270 [thiF]

[Genes]
- mnmA (JMB28_06610): tRNA 2-thiouridine(34) synthase MnmA [K00566; EC 2.8.1.13]
- JMB28_01270: ThiF family adenylyltransferase [K03148; EC 2.7.7.73]
- thiI (JMB28_06160): tRNA 4-thiouridine(8) synthase ThiI [K03151; EC 2.8.1.4]
- thiS (JMB28_01260): sulfur carrier protein [K03154]
- JMB28_03875: molybdenum cofactor biosynthesis protein MoaE [K03635; EC 2.8.1.12]
- moaD (JMB28_03880): sulfur-carrier protein [K03636]
- moaC (JMB28_03860): cyclic pyranopterin monophosphate synthase MoaC [K03637; EC 4.6.1.17]
- JMB28_03855: molybdenum cofactor biosynthesis protein MoaB [K03638; EC 2.7.7.75]
- moaA (JMB28_03890): GTP 3',8-cyclase MoaA [K03639; EC 4.1.99.22]
- JMB28_06155: cysteine desulfurase [K04487; EC 2.8.1.7]
- JMB28_06605: cysteine desulfurase [K04487; EC 2.8.1.7]
- JMB28_03850: ThiF family adenylyltransferase [K21029; EC 2.7.7.80]

Name of this pathway: Sulfur relay system - Staphylococcus shinii
KEGG pathway spsd04122
Class: Genetic Information Processing > Folding, sorting and degradation
